Ribosome - Chlamydia buteonis
KEGG pathway cbue03010
Organism: Chlamydia buteonis (Prokaryotes > Bacteria > Chlamydiota > Chlamydia)
The steps and any description are KEGG's general ones. This genome's genes are matched to them by orthology.
Class: Genetic Information Processing > Translation

## Genes
  HBN95_01125: 16S ribosomal RNA [K01977]
  HBN95_01130: 23S ribosomal RNA [K01980]
  rrf (HBN95_01135): 5S ribosomal RNA [K01985]
  rpsA (HBN95_03170): 30S ribosomal protein S1 [K02945]
  rpsB (HBN95_00220): 30S ribosomal protein S2 [K02967]
  rpsC (HBN95_05015): 30S ribosomal protein S3 [K02982]
  rpsD (HBN95_00415): 30S ribosomal protein S4 [K02986]
  rpsE (HBN95_04965): 30S ribosomal protein S5 [K02988]
  HBN95_01475: 30S ribosomal protein S6 [K02990]
  rpsG (HBN95_04525): 30S ribosomal protein S7 [K02992]
  rpsH (HBN95_04980): 30S ribosomal protein S8 [K02994]
  rpsI (HBN95_02835): 30S ribosomal protein S9 [K02996]
  rpsJ (HBN95_04515): 30S ribosomal protein S10 [K02946]
  rpsK (HBN95_04945): 30S ribosomal protein S11 [K02948]
  HBN95_04530: 30S ribosomal protein S12 [K02950]
  rpsM (HBN95_04950): 30S ribosomal protein S13 [K02952]
  rpsN (HBN95_01395): 30S ribosomal protein S14 [K02954]
  rpsO (HBN95_01750): 30S ribosomal protein S15 [K02956]
  HBN95_02290: 30S ribosomal protein S16 [K02959]
  rpsQ (HBN95_05000): 30S ribosomal protein S17 [K02961]
  HBN95_01480: 30S ribosomal protein S18 [K02963]
  rpsS (HBN95_05025): 30S ribosomal protein S19 [K02965]
  HBN95_00520: 30S ribosomal protein S20 [K02968]
  HBN95_03875: 30S ribosomal protein S21 [K02970]
  HBN95_02095: 50S ribosomal protein L1 [K02863]
  rplB (HBN95_05030): 50S ribosomal protein L2 [K02886]
  HBN95_05045: 50S ribosomal protein L3 [K02906]
  rplD (HBN95_05040): 50S ribosomal protein L4 [K02926]
  rplE (HBN95_04985): 50S ribosomal protein L5 [K02931]
  rplF (HBN95_04975): 50S ribosomal protein L6 [K02933]
  HBN95_01485: 50S ribosomal protein L9 [K02939]
  HBN95_02100: 50S ribosomal protein L10 [K02864]
  rplK (HBN95_02090): 50S ribosomal protein L11 [K02867]
  rplL (HBN95_02105): 50S ribosomal protein L7/L12 [K02935]
  rplM (HBN95_02840): 50S ribosomal protein L13 [K02871]
  rplN (HBN95_04995): 50S ribosomal protein L14 [K02874]
  HBN95_04960: 50S ribosomal protein L15 [K02876]
  rplP (HBN95_05010): 50S ribosomal protein L16 [K02878]
  rplQ (HBN95_04935): 50S ribosomal protein L17 [K02879]
  HBN95_04970: 50S ribosomal protein L18 [K02881]
  rplS (HBN95_02300): 50S ribosomal protein L19 [K02884]
  rplT (HBN95_01705): 50S ribosomal protein L20 [K02887]
  rplU (HBN95_04490): 50S ribosomal protein L21 [K02888]
  rplV (HBN95_05020): 50S ribosomal protein L22 [K02890]
  HBN95_05035: 50S ribosomal protein L23 [K02892]
  HBN95_04990: 50S ribosomal protein L24 [K02895]
  HBN95_01465: 50S ribosomal protein L25/general stress protein Ctc [K02897]
  rpmA (HBN95_04485): 50S ribosomal protein L27 [K02899]
  HBN95_03230: 50S ribosomal protein L28 [K02902]
  HBN95_05005: 50S ribosomal protein L29 [K02904]
  HBN95_02270: type B 50S ribosomal protein L31 [K02909]
  rpmF (HBN95_01525): 50S ribosomal protein L32 [K02911]
  rpmG (HBN95_02860): 50S ribosomal protein L33 [K02913]
  rpmH (HBN95_01385): 50S ribosomal protein L34 [K02914]
  rpmI (HBN95_01700): 50S ribosomal protein L35 [K02916]
  rpmJ (HBN95_01390): 50S ribosomal protein L36 [K02919]
